One subsystem of AGORA2 Clostridium hathewayi 12489931, a genome-scale metabolic model of Clostridium hathewayi 12489931, version 2.01: 8 reactions and 11 genes.

1. 8-amino-7-oxononanoate synthase, EC 2.3.1.47
   L-alanine + H+ + Pimeloyl-CoA <-> 8-Amino-7-oxononanoate + CO2 + CoA  (cytosol)
   Genes: g.32467.CDS.4678

2. adenosylmethionine-8-amino-7-oxononanoate transaminase, EC 2.6.1.62
   8-Amino-7-oxononanoate + S-Adenosyl-L-methionine <-> S-Adenosyl-4-methylthio-2-oxobutanoate + 7,8-Diaminononanoate  (cytosol)
   Genes: 999412.4.peg.4665

3. dethiobiotin synthase, EC 6.3.3.3
   ATP + CO2 + 7,8-Diaminononanoate -> ADP + Dethiobiotin + 3 H+ + phosphate  (cytosol)
   Genes: 999412.4.peg.4666

4. Biotin synthase, EC 2.8.1.6
   S-Adenosyl-L-methionine + Dethiobiotin + Sulfur -> Biotin + 5-Deoxyadenosine + H+ + L-methionine  (cytosol)
   Genes: 999412.4.peg.4667

5. 8-amino-7-oxononanoate synthase (pimeloyl-ACP), EC 2.3.1.47
   L-alanine + H+ + Pimeloyl-ACP <-> 8-Amino-7-oxononanoate + acyl carrier protein + CO2  (cytosol)
   Genes: 999412.4.peg.4662

6. biotin-[acetyl-CoA-carboxylase] ligase, irreversible, EC 6.2.1.11, 6.3.4.9, 6.3.4.10, 6.3.4.11, 6.3.4.15
   Biotinyl-5-AMP + Diphosphate -> ATP + Biotin + H+  (cytosol)
   Genes: g.32467.CDS.3376

7. biotin-carboxyl-carrier-protein:carbon-dioxide ligase (ADP-forming)
   Holocarboxylase (biotin covalent bound to Lys residue of apoC) + ATP + Bicarbonate -> ADP + Carboxybiotin-carboxyl-carrier protein + H+ + phosphate  (cytosol)
   Genes: (g.32467.CDS.5691) and (g.32467.CDS.3376) and (g.32467.CDS.3376) and (g.32467.CDS.5609)

8. Biotinidase (Biotin), EC 3.5.1.12
   Biocytin + H2O -> Biotin + L-lysine  (cytosol)
   Genes: g.32467.CDS.3434 or g.32467.CDS.3080 or g.32467.CDS.1382

Subsystem: Biotin metabolism